1-deoxy-D-xylulose 5-phosphate biosynthesis in Microvirga flocculans

Class: Metabolic intermediate biosynthesis. Proteins placed by automatic annotation (unreviewed entries).

Sub-pathway: 1-deoxy-D-xylulose 5-phosphate from D-glyceraldehyde 3-phosphate and pyruvate
Step 1 of 1: 1-deoxy-D-xylulose-5-phosphate synthase (EC 2.2.1.7). Genes: dxs (GGR34_001876, A0A7W6IG35)
  D-glyceraldehyde 3-phosphate + pyruvate + H(+) = 1-deoxy-D-xylulose 5-phosphate + CO2 [RHEA:12605]
